Organism: Janthinobacterium svalbardense. Proteins placed by automatic annotation (unreviewed entries).

Member: phosphoenolpyruvate carboxykinase (GTP) (EC 4.1.1.32). Genes: pckG (CNX70_00285, A0A290WPM2)
  oxaloacetate + GTP = phosphoenolpyruvate + GDP + CO2 [RHEA:10388]
Member: pyruvate, water dikinase (EC 2.7.9.2). Genes: CNX70_13635 (A0A290X3X1)
  pyruvate + ATP + H2O = phosphoenolpyruvate + AMP + phosphate + 2 H(+) [RHEA:11364]
Member: glucose-6-phosphate isomerase (EC 5.3.1.9). Genes: pgi (CNX70_23075, A0A290X0L6)
  alpha-D-glucose 6-phosphate = beta-D-fructose 6-phosphate [RHEA:11816]
Member: triose-phosphate isomerase (EC 5.3.1.1). Genes: tpiA (CNX70_20880, A0A290WZI9)
  D-glyceraldehyde 3-phosphate = dihydroxyacetone phosphate [RHEA:18585]

Pathway: gluconeogenesis (carbohydrate biosynthesis) in Janthinobacterium svalbardense.
